Protoporphyrin-IX biosynthesis in Natronogracilivirga saccharolytica

Class: Porphyrin-containing compound metabolism. Proteins placed by automatic annotation (unreviewed entries).

Sub-pathway: 5-aminolevulinate from L-glutamyl-tRNA(Glu)
Step 1 of 2: glutamyl-tRNA reductase (EC 1.2.1.70). Genes: hemA (NATSA_12210, A0A8J7SAG9)
  (S)-4-amino-5-oxopentanoate + tRNA(Glu) + NADP(+) = L-glutamyl-tRNA(Glu) + NADPH + H(+) [RHEA:12344]
Step 2 of 2: glutamate-1-semialdehyde 2,1-aminomutase (EC 5.4.3.8). Genes: hemL (NATSA_12170, A0A8J7RM41)
  (S)-4-amino-5-oxopentanoate = 5-aminolevulinate [RHEA:14265]

Sub-pathway: coproporphyrinogen-III from 5-aminolevulinate
Step 1 of 4: porphobilinogen synthase (EC 4.2.1.24). Genes: hemB (NATSA_12185, A0A8J7RNT0)
  2 5-aminolevulinate = porphobilinogen + 2 H2O + H(+) [RHEA:24064]
Step 4 of 4: uroporphyrinogen decarboxylase (EC 4.1.1.37). Genes: hemE (NATSA_12195, A0A8J7UVG5)
  uroporphyrinogen III + 4 H(+) = coproporphyrinogen III + 4 CO2 [RHEA:19865]

Sub-pathway: protoporphyrinogen-IX from coproporphyrinogen-III (AdoMet route)
Step 1 of 1: coproporphyrinogen dehydrogenase (EC 1.3.98.3). Genes: hemN (NATSA_02020, A0A8J7RIU9)
  coproporphyrinogen III + 2 S-adenosyl-L-methionine = protoporphyrinogen IX + 2 5'-deoxyadenosine + 2 L-methionine + 2 CO2 [RHEA:15425]
